Organism: Chloracidobacterium thermophilum B. Proteins placed by automatic annotation (unreviewed entries).

Sub-pathway: L-alanine and anthranilate from L-kynurenine
Step 1 of 1: kynureninase (EC 3.7.1.3). Genes: kynU (Cabther_A0676, G2LFN2)
  L-kynurenine + H2O = anthranilate + L-alanine + H(+) [RHEA:16813]
  3-hydroxy-L-kynurenine + H2O = 3-hydroxyanthranilate + L-alanine + H(+) [RHEA:25143]

Pathway: L-kynurenine degradation (amino-acid degradation) in Chloracidobacterium thermophilum B.
